Phytohormone action > auxin
Helianthus annuus, MapMan bin assignment (PLAZA 5.0)

Identifier: 11.2
Parent bin: Phytohormone action
Child terms with annotated genes: Phytohormone action > auxin > biosynthesis (52); Phytohormone action > auxin > perception and signal transduction (70); Phytohormone action > auxin > conjugation and degradation (27); Phytohormone action > auxin > transport (45)

Phytohormone action > auxin > biosynthesis (52):
HanXRQChr01g0014651, HanXRQChr01g0014801, HanXRQChr01g0024191, HanXRQChr01g0024281, HanXRQChr01g0024291, HanXRQChr01g0024301, HanXRQChr01g0024311, HanXRQChr01g0024321, HanXRQChr01g0024331, HanXRQChr01g0024341, HanXRQChr01g0024361, HanXRQChr01g0024371, HanXRQChr01g0024381, HanXRQChr01g0024391, HanXRQChr01g0024401, HanXRQChr01g0024411, HanXRQChr01g0024421, HanXRQChr01g0024431, HanXRQChr01g0029551, HanXRQChr01g0029991, HanXRQChr02g0059371, HanXRQChr04g0107721, HanXRQChr04g0108421, HanXRQChr04g0108431, HanXRQChr04g0108441,
HanXRQChr04g0117841, HanXRQChr05g0131891, HanXRQChr05g0143151, HanXRQChr05g0146981, HanXRQChr05g0146991, HanXRQChr05g0147011, HanXRQChr07g0197631, HanXRQChr09g0246421, HanXRQChr10g0283151, HanXRQChr10g0283161, HanXRQChr10g0283181, HanXRQChr10g0283301, HanXRQChr10g0283321, HanXRQChr10g0287191, HanXRQChr11g0348361, HanXRQChr11g0352291, HanXRQChr12g0355641, HanXRQChr13g0402101, HanXRQChr13g0408951, HanXRQChr14g0434261, HanXRQChr14g0446451, HanXRQChr14g0450851, HanXRQChr15g0466111, HanXRQChr15g0468141, HanXRQChr16g0504651,
HanXRQChr17g0539371, HanXRQChr17g0569941

Phytohormone action > auxin > perception and signal transduction (70):
- HanXRQChr02g0047061
- HanXRQChr05g0138561
- HanXRQChr04g0111181
- HanXRQChr09g0276001
- HanXRQChr10g0281471
- HanXRQChr15g0477411
- HanXRQChr09g0243951
- HanXRQChr15g0467031
- HanXRQChr09g0274801
- HanXRQChr09g0245951
- HanXRQChr04g0107611
- HanXRQChr03g0061401
- HanXRQChr04g0096451
- HanXRQChr06g0172571
- HanXRQChr03g0081581
- HanXRQChr11g0342441
- HanXRQChr12g0381161
- HanXRQChr15g0466131
- HanXRQChr07g0191361
- HanXRQChr10g0308641
- HanXRQChr04g0098071
- HanXRQChr09g0275401
- HanXRQChr10g0314921
- HanXRQChr09g0263871
- HanXRQChr12g0359201
- HanXRQChr15g0485351
- HanXRQChr09g0275661
- HanXRQChr10g0283821
- HanXRQChr16g0500261
- HanXRQChr01g0023031
- HanXRQChr14g0455971
- HanXRQChr05g0163261
- HanXRQChr10g0309591
- HanXRQChr06g0179221
- HanXRQChr12g0375491
- HanXRQChr03g0092491
- HanXRQChr02g0034851
- HanXRQChr10g0280191
- HanXRQChr03g0067321
- HanXRQChr15g0468201
- HanXRQChr16g0500721
- HanXRQChr12g0356681
- HanXRQChr01g0006851
- HanXRQChr13g0413281
- HanXRQChr10g0315731
- HanXRQChr15g0467041
- HanXRQChr05g0156791
- HanXRQChr09g0239391
- HanXRQChr15g0468661
- HanXRQChr10g0283811
- HanXRQChr01g0011831
- HanXRQChr12g0362321
- HanXRQChr11g0340161
- HanXRQChr14g0455951
- HanXRQChr16g0501151
- HanXRQChr02g0032671
- HanXRQChr01g0002011
- HanXRQChr13g0424571
- HanXRQChr03g0081401
- HanXRQChr05g0144331
- HanXRQChr09g0262971
- HanXRQChr09g0242841
- HanXRQChr03g0060071
- HanXRQChr12g0360841
- HanXRQChr09g0247081
- HanXRQChr01g0001781
- HanXRQChr06g0180481
- HanXRQChr09g0275391
- HanXRQChr10g0296781
- HanXRQChr11g0324031

Phytohormone action > auxin > conjugation and degradation (27):
HanXRQChr14g0443681, HanXRQChr11g0342301, HanXRQChr08g0234121, HanXRQChr12g0372661, HanXRQChr13g0407511, HanXRQChr14g0449531, HanXRQChr01g0022391, HanXRQChr04g0128541, HanXRQChr11g0334281, HanXRQChr13g0407811, HanXRQChr16g0529321, HanXRQChr11g0332131, HanXRQChr11g0342291, HanXRQChr14g0439191, HanXRQChr14g0443721, HanXRQChr07g0204861, HanXRQChr11g0335471, HanXRQChr01g0022381, HanXRQChr14g0443731, HanXRQChr10g0316081, HanXRQChr10g0316111, HanXRQChr11g0322561, HanXRQChr05g0159321, HanXRQChr07g0204841, HanXRQChr10g0288671,
HanXRQChr09g0264461, HanXRQChr08g0221671

Phytohormone action > auxin > transport (45):
HanXRQChr01g0002071, HanXRQChr01g0008531, HanXRQChr01g0021731, HanXRQChr02g0032411, HanXRQChr02g0059891, HanXRQChr04g0113201, HanXRQChr05g0132571, HanXRQChr05g0139871, HanXRQChr06g0179621, HanXRQChr07g0192101, HanXRQChr08g0212131, HanXRQChr09g0239721, HanXRQChr09g0258771, HanXRQChr09g0258821, HanXRQChr09g0262391, HanXRQChr09g0265281, HanXRQChr10g0286211, HanXRQChr10g0316131, HanXRQChr10g0316151, HanXRQChr10g0316181, HanXRQChr10g0316811, HanXRQChr11g0324521, HanXRQChr12g0356441, HanXRQChr12g0364431, HanXRQChr13g0387851,
HanXRQChr13g0398481, HanXRQChr14g0443101, HanXRQChr14g0443831, HanXRQChr14g0443861, HanXRQChr14g0443891, HanXRQChr14g0443911, HanXRQChr14g0444151, HanXRQChr14g0444161, HanXRQChr14g0449341, HanXRQChr14g0449861, HanXRQChr15g0464821, HanXRQChr15g0477311, HanXRQChr15g0487851, HanXRQChr16g0498241, HanXRQChr16g0498251, HanXRQChr16g0498271, HanXRQChr16g0525241, HanXRQChr16g0531951, HanXRQChr16g0531961, HanXRQChr17g0566911
